# Amino acid metabolism > biosynthesis > glutamate family > histidine > imidazoleglycerol-phosphate dehydratase

Organism: Cardamine hirsuta
Source: MapMan bin assignment (PLAZA 5.0)

Genes assigned to this bin (3):
- CARHR098330
- CARHR221500
- CARHR221520

Identifier: 4.1.1.2.6
Parent bin: Amino acid metabolism > biosynthesis > glutamate family > histidine
